# Glycolysis / Gluconeogenesis - Leclercia sp. W17
KEGG pathway lee00010
Organism: Leclercia sp. W17 (Prokaryotes > Bacteria > Enterobacteria > Leclercia)
Projected from a reference pathway through KEGG orthologs, so not all of it need apply to this organism.
Class: Metabolism > Carbohydrate metabolism

Glycolysis (Embden-Meyerhof pathway), glucose => pyruvate (module M00001, complete in this genome):
1. alpha-D-Glucose => alpha-D-Glucose 6-phosphate. ATP + alpha-D-Glucose <=> ADP + alpha-D-Glucose 6-phosphate (R01786, EC 2.7.1.2). Catalysed by glucokinase: DVA44_06590.
2. alpha-D-Glucose 6-phosphate <=> D-Fructose 6-phosphate (R13199, EC 5.3.1.9). Catalysed by glucose-6-phosphate isomerase: DVA44_22430.
3. D-Fructose 6-phosphate => D-Fructose 1,6-bisphosphate. ATP + D-Fructose 6-phosphate <=> ADP + D-Fructose 1,6-bisphosphate (R00756, EC 2.7.1.11). Catalysed by 6-phosphofructokinase 1: pfkA (DVA44_23175); 6-phosphofructokinase 2: DVA44_14120.
4. D-Fructose 1,6-bisphosphate <=> Glycerone phosphate + D-Glyceraldehyde 3-phosphate (R01068, EC 4.1.2.13). Catalysed by fructose-bisphosphate aldolase, class II: DVA44_04090, DVA44_22170; fructose-bisphosphate aldolase, class I: DVA44_07680.
5. Glycerone phosphate <=> D-Glyceraldehyde 3-phosphate. D-Glyceraldehyde 3-phosphate <=> Glycerone phosphate (R01015, EC 5.3.1.1). Catalysed by triosephosphate isomerase (TIM): DVA44_23155.
6. D-Glyceraldehyde 3-phosphate <=> 3-Phospho-D-glyceroyl phosphate. D-Glyceraldehyde 3-phosphate + Orthophosphate + NAD+ <=> 3-Phospho-D-glyceroyl phosphate + NADH + H+ (R01061, EC 1.2.1.12). Catalysed by glyceraldehyde 3-phosphate dehydrogenase (phosphorylating): gap (DVA44_11070), DVA44_14355.
7. 3-Phospho-D-glyceroyl phosphate <=> 3-Phospho-D-glycerate. ATP + 3-Phospho-D-glycerate <=> ADP + 3-Phospho-D-glyceroyl phosphate (R01512, EC 2.7.2.3). Catalysed by phosphoglycerate kinase: DVA44_04085.
8. 3-Phospho-D-glycerate <=> 2-Phospho-D-glycerate. 2-Phospho-D-glycerate <=> 3-Phospho-D-glycerate (R01518, EC 5.4.2.11, 5.4.2.12). Catalysed by 2,3-bisphosphoglycerate-dependent phosphoglycerate mutase: DVA44_17085; 2,3-bisphosphoglycerate-independent phosphoglycerate mutase: DVA44_00570; 2,3-bisphosphoglycerate-dependent phosphoglycerate mutase: DVA44_20565.
9. 2-Phospho-D-glycerate <=> Phosphoenolpyruvate. 2-Phospho-D-glycerate <=> Phosphoenolpyruvate + H2O (R00658, EC 4.2.1.11). Catalysed by enolase 1/2/3: DVA44_04745.
10. Phosphoenolpyruvate => Pyruvate. ATP + Pyruvate <=> ADP + Phosphoenolpyruvate (R00200, EC 2.7.1.40). Catalysed by pyruvate kinase: pyk (DVA44_09220), DVA44_13890.

Gluconeogenesis, oxaloacetate => fructose-6P (module M00003, complete in this genome):
1. Oxaloacetate => Phosphoenolpyruvate. ATP + Oxaloacetate <=> ADP + Phosphoenolpyruvate + CO2 (R00341, EC 4.1.1.49). Catalysed by phosphoenolpyruvate carboxykinase (ATP): pckA (DVA44_01700).
2. Phosphoenolpyruvate <=> 2-Phospho-D-glycerate. Reaction R00658 (DVA44_04745), as in step 9 of module M00001.
3. 2-Phospho-D-glycerate <=> 3-Phospho-D-glycerate. Reaction R01518 (DVA44_17085, DVA44_00570, DVA44_20565), as in step 8 of module M00001.
4. 3-Phospho-D-glycerate <=> 3-Phospho-D-glyceroyl phosphate. Reaction R01512 (DVA44_04085), as in step 7 of module M00001.
5. 3-Phospho-D-glyceroyl phosphate <=> D-Glyceraldehyde 3-phosphate. Reaction R01061 (gap, DVA44_14355), as in step 6 of module M00001.
6. D-Glyceraldehyde 3-phosphate <=> Glycerone phosphate. Reaction R01015 (DVA44_23155), as in step 5 of module M00001.
7. Glycerone phosphate + D-Glyceraldehyde 3-phosphate <=> D-Fructose 1,6-bisphosphate. Reaction R01068 (DVA44_04090, DVA44_22170, DVA44_07680), as in step 4 of module M00001.
8. D-Fructose 1,6-bisphosphate => D-Fructose 6-phosphate. D-Fructose 1,6-bisphosphate + H2O <=> D-Fructose 6-phosphate + Orthophosphate (R00762, EC 3.1.3.11). Catalysed by fructose-1,6-bisphosphatase II: glpX (DVA44_23135); fructose-1,6-bisphosphatase I: DVA44_21450.

Pyruvate oxidation, pyruvate => acetyl-CoA (module M00307, complete in this genome):
1. Pyruvate + Thiamin diphosphate => 2-(alpha-Hydroxyethyl)thiamine diphosphate. Pyruvate + Thiamin diphosphate <=> 2-(alpha-Hydroxyethyl)thiamine diphosphate + CO2 (R00014, EC 1.2.4.1). Catalysed by pyruvate dehydrogenase E1 component: aceE (DVA44_20030).
2. 2-(alpha-Hydroxyethyl)thiamine diphosphate + Enzyme N6-(lipoyl)lysine <=> [Dihydrolipoyllysine-residue acetyltransferase] S-acetyldihydrolipoyllysine + Thiamin diphosphate (R03270, EC 1.2.4.1). Catalysed by pyruvate dehydrogenase E1 component: aceE.
3. [Dihydrolipoyllysine-residue acetyltransferase] S-acetyldihydrolipoyllysine <=> Acetyl-CoA + Enzyme N6-(dihydrolipoyl)lysine. Acetyl-CoA + Enzyme N6-(dihydrolipoyl)lysine <=> CoA + [Dihydrolipoyllysine-residue acetyltransferase] S-acetyldihydrolipoyllysine (R02569, EC 2.3.1.12). Catalysed by pyruvate dehydrogenase E2 component (dihydrolipoyllysine-residue acetyltransferase): DVA44_20025.
- Alternative to steps 1-3: Pyruvate => Acetyl-CoA. Pyruvate + CoA + NAD+ <=> Acetyl-CoA + CO2 + NADH + H+ (R00209, EC 1.2.1.104). Catalysed by pyruvate dehydrogenase E1 component: aceE; dihydrolipoyl dehydrogenase: lpdA (DVA44_20020); pyruvate dehydrogenase E2 component (dihydrolipoyllysine-residue acetyltransferase): DVA44_20025. Alternatively: 2 Reduced ferredoxin + Acetyl-CoA + CO2 + 2 H+ <=> 2 Oxidized ferredoxin + Pyruvate + CoA (R01196, EC 1.2.7.1). Catalysed by pyruvate-ferredoxin/flavodoxin oxidoreductase: nifJ (DVA44_10800). Alternatively: Pyruvate + CoA + Oxidized flavodoxin <=> Acetyl-CoA + CO2 + Reduced flavodoxin (R10866, EC 1.2.8.1). Catalysed by pyruvate-ferredoxin/flavodoxin oxidoreductase: nifJ.
4. Enzyme N6-(dihydrolipoyl)lysine <=> Enzyme N6-(lipoyl)lysine. Enzyme N6-(dihydrolipoyl)lysine + NAD+ <=> Enzyme N6-(lipoyl)lysine + NADH + H+ (R07618, EC 1.8.1.4). Catalysed by dihydrolipoyl dehydrogenase: lpdA.

Further reactions:
- alpha-D-Glucose <=> beta-D-Glucose (R01602, EC 5.1.3.3). Catalysed by aldose 1-epimerase: DVA44_05980, galM (DVA44_17075).
- beta-D-Glucose => beta-D-Glucose 6-phosphate. ATP + beta-D-Glucose <=> ADP + beta-D-Glucose 6-phosphate (R01600, EC 2.7.1.2). Catalysed by glucokinase: DVA44_06590.
- alpha-D-Glucose 6-phosphate <=> beta-D-Glucose 6-phosphate (R02739, EC 5.1.3.15, 5.3.1.9). Catalysed by glucose-6-phosphate 1-epimerase: DVA44_14360; glucose-6-phosphate isomerase: DVA44_22430.
- alpha-D-Glucose 6-phosphate <=> beta-D-Fructose 6-phosphate (R02740, EC 5.3.1.9). Catalysed by glucose-6-phosphate isomerase: DVA44_22430.
- Pyruvate <=> Phosphoenolpyruvate. ATP + Pyruvate + H2O <=> AMP + Phosphoenolpyruvate + Orthophosphate (R00199, EC 2.7.9.2). Catalysed by pyruvate, water dikinase: DVA44_14010.
- Acetate => Acetyl-CoA. ATP + Acetate + CoA <=> AMP + Diphosphate + Acetyl-CoA (R00235, EC 6.2.1.1). Catalysed by acetyl-CoA synthetase: acs (DVA44_22200).
- Acetaldehyde <=> Acetate. Acetaldehyde + NAD+ + H2O <=> Acetate + NADH + H+ (R00710, EC 1.2.1.3). Catalysed by aldehyde dehydrogenase (NAD+): DVA44_21060.
- Acetaldehyde <=> Acetate. Acetaldehyde + NADP+ + H2O <=> Acetate + NADPH + H+ (R00711, EC 1.2.1.-). Catalysed by aldehyde dehydrogenase: DVA44_00670.
- (S)-Lactate <=> Pyruvate. (S)-Lactate + NAD+ <=> Pyruvate + NADH + H+ (R00703, EC 1.1.1.27). Catalysed by L-lactate dehydrogenase: DVA44_12350.
- Ethanol <=> Acetaldehyde. Ethanol + NADP+ <=> Acetaldehyde + NADPH + H+ (R00746, EC 1.1.1.2). Catalysed by alcohol/geraniol dehydrogenase (NADP+): DVA44_02575.
- Ethanol <=> Acetaldehyde. Ethanol + NAD+ <=> Acetaldehyde + NADH + H+ (R00754, EC 1.1.1.1). Catalysed by S-(hydroxymethyl)glutathione dehydrogenase / alcohol dehydrogenase: DVA44_11375, DVA44_23915; acetaldehyde dehydrogenase / alcohol dehydrogenase: DVA44_10005; alcohol dehydrogenase, propanol-preferring: DVA44_12035; alcohol dehydrogenase: fucO (DVA44_23260).
- D-Glucose 1-phosphate => alpha-D-Glucose. D-Glucose 1-phosphate + H2O <=> alpha-D-Glucose + Orthophosphate (R00947, EC 3.1.3.10). Catalysed by glucose-1-phosphatase: DVA44_15475; glucose-1-phosphatase: DVA44_23370.
- D-Glucose 1-phosphate <=> alpha-D-Glucose 6-phosphate (R00959, EC 5.4.2.2). Catalysed by phosphoglucomutase: DVA44_17330.
- D-Glucose => alpha-D-Glucose 6-phosphate. Protein N(pi)-phospho-L-histidine + D-Glucose <=> Protein histidine + alpha-D-Glucose 6-phosphate (R02738, EC 2.7.1.199). Catalysed by sugar PTS system EIIA component: DVA44_06445; glucose PTS system EIICB or EIICBA component: DVA44_14955; maltose/glucose PTS system EIICB component: DVA44_06085; glucose PTS system EIICBA or EIICB component: DVA44_18230.
- Salicin => Salicin 6-phosphate. Protein N(pi)-phospho-L-histidine + Salicin <=> Protein histidine + Salicin 6-phosphate (R04394, EC 2.7.1.-). Catalysed by beta-glucoside (arbutin/salicin/cellobiose) PTS system EIICB component: DVA44_04960; sugar PTS system EIIA component: DVA44_06445.
- Salicin 6-phosphate => beta-D-Glucose 6-phosphate. Salicin 6-phosphate + H2O <=> Salicyl alcohol + beta-D-Glucose 6-phosphate (R05134, EC 3.2.1.86). Catalysed by 6-phospho-beta-glucosidase: DVA44_14175; 6-phospho-beta-glucosidase: DVA44_00210, DVA44_04200, DVA44_04480, DVA44_04955, DVA44_06245.
- Arbutin => Arbutin 6-phosphate. Protein N(pi)-phospho-L-histidine + Arbutin <=> Protein histidine + Arbutin 6-phosphate (R05132, EC 2.7.1.-). Catalysed by beta-glucoside (arbutin/salicin/cellobiose) PTS system EIICB component: DVA44_04960; sugar PTS system EIIA component: DVA44_06445.
- Arbutin 6-phosphate => beta-D-Glucose 6-phosphate. Arbutin 6-phosphate + H2O <=> Hydroquinone + beta-D-Glucose 6-phosphate (R05133, EC 3.2.1.86). Catalysed by 6-phospho-beta-glucosidase: DVA44_14175; 6-phospho-beta-glucosidase: DVA44_00210, DVA44_04200, DVA44_04480, DVA44_04955, DVA44_06245.

Modules complete in this genome:
- Glycolysis, core module involving three-carbon compounds (M00002)
- Gluconeogenesis, oxaloacetate => fructose-6P (M00003)
- Glycolysis (Embden-Meyerhof pathway), glucose => pyruvate (M00001)
- Pyruvate oxidation, pyruvate => acetyl-CoA (M00307)
